Cell wall organisation > cutin and suberin > cuticular lipid formation > alkane-forming pathway > CER1-CER3 alkane-forming complex > aldehyde-generating component CER3
Petunia axillaris, MapMan bin assignment (PLAZA 5.0)

Identifier: 21.9.1.7.1.2
Parent bin: Cell wall organisation > cutin and suberin > cuticular lipid formation > alkane-forming pathway > CER1-CER3 alkane-forming complex

Genes assigned to this bin (3):
- Peaxi162Scf00049g01513
- Peaxi162Scf00297g00712
- Peaxi162Scf00314g00943
